Organism: Winogradskyella psychrotolerans RS-3. Proteins placed by automatic annotation (unreviewed entries).

Sub-pathway: XMP from IMP
Step 1 of 1: IMP dehydrogenase (EC 1.1.1.205). Genes: guaB (ADIWIN_0534, S7XEK1)
  IMP + NAD(+) + H2O = XMP + NADH + H(+) [RHEA:11708]

Pathway: XMP biosynthesis via de novo pathway (purine metabolism) in Winogradskyella psychrotolerans RS-3.
